# Flagellar assembly - Ruegeria sp. THAF33
KEGG pathway rut02040
Organism: Ruegeria sp. THAF33 (Prokaryotes > Bacteria > Alphaproteobacteria > Ruegeria)
The steps and any description are KEGG's general ones. This genome's genes are matched to them by orthology.
Class: Cellular Processes > Cell motility

Genes
  FIU92_17235: flagellar hook-basal body protein FliE [K02408]
  fliF (FIU92_15435): Flagellar M-ring protein [K02409]
  fliG (FIU92_09715): Flagellar motor switch protein FliG [K02410]
  fliI (FIU92_17220): Flagellum-specific ATP synthase [K02412; EC 7.4.2.8]
  FIU92_14760: Flagellar hook-length control protein FliK [K02414]
  fliL (FIU92_15440): Flagellar FliL protein [K02415]
  FIU92_17265: hypothetical protein [K02415]
  FIU92_04225: Surface presentation of antigens (SPOA) [K02416]
  FIU92_15425: flagellar motor switch protein [K02417]
  fliP (FIU92_15420): Flagellar biosynthetic protein FliP precursor [K02419]
  fliQ (FIU92_17240): Flagellar biosynthetic protein FliQ [K02420]
  FIU92_17280: flagellar biosynthesis protein FliR [K02421]
  flhA2 (FIU92_17285): Flagellar biosynthesis protein FlhA [K02400]
  flhB (FIU92_17275): Flagellar biosynthetic protein FlhB [K02401]
  FIU92_17255: flagellar basal body P-ring biosynthesis protein FlgA [K02386]
  flgB (FIU92_17225): Flagellar basal body rod protein FlgB [K02387]
  flgC (FIU92_17230): Flagellar basal-body rod protein FlgC [K02388]
  flgD (FIU92_14765): Basal-body rod modification protein FlgD [K02389]
  flgE (FIU92_17210): Flagellar hook protein FlgE [K02390]
  flgG1 (FIU92_17245): Flagellar basal-body rod protein FlgG [K02391]
  flgG2 (FIU92_17250): Flagellar basal-body rod protein FlgG [K02392]
  flgH (FIU92_17260): Flagellar L-ring protein precursor [K02393]
  flgI (FIU92_17195): Flagellar P-ring protein precursor [K02394]
  FIU92_14755: chemotactic signal-response protein CheL [K02395]
  flgK (FIU92_17205): Flagellar hook-associated protein 1 [K02396]
  FIU92_17200: flagellar hook-associated protein FlgL [K02397]
  fliC (FIU92_14745): Flagellin [K02406]
  motA (FIU92_15455): Motility protein A [K02556]
  lafU (FIU92_17215): Chemotaxis protein LafU [K02557]
  motB (FIU92_13170): Motility protein B [K02557]
  rpoD (FIU92_05260): RNA polymerase sigma factor RpoD [K03086]
  sigA2 (FIU92_22715): RNA polymerase sigma factor SigA [K03086]
  sigA1 (FIU92_01960): RNA polymerase sigma factor SigA [K03086]
